Dimerization of procaspase-8

Organism: Mus musculus
Source: Reactome R-MMU-69416; GO: positive regulation of endopeptidase activity (GO:0010950)

Inferred computationally, by protein orthology, from the curated human pathway; names of forms and residue numbers follow that pathway's proteins.

PMID: 12620240, 19851329, 20308068

Part of: Ligand-dependent caspase activation

Steps (the source gives no order):

Step 1: TRAIL-mediated dimerization of procaspase-8
Equation: TNFSF10:TNFRSF10A,B:FADD:CASP8(1-479) [plasma membrane] + CASP8(1-479) [cytosol] -> TNFSF10:TNFRSF10A,B:FADD:2xCASP8(1-479) [plasma membrane]
Inhibitors (-): Cflar [cytosol]
Where:
  TNFSF10:TNFRSF10A,B:FADD:CASP8(1-479) = complex of TNFSF10:TNFRSF10A,B:FADD, CASP8(1-479)
  TNFSF10:TNFRSF10A,B:FADD = complex of TNFSF10:TNFRSF10A,B Trimer, 2 FADD
  TNFSF10:TNFRSF10A,B Trimer = complex of 3 TNFSF10:TNFRSF10A,B
  TNFSF10:TNFRSF10A,B = complex of Tnfsf10, DR4,DR5
  DR4,DR5 = any of TNFRSF10A (Tnfrsf10b), Tnfrsf10b
  TNFSF10:TNFRSF10A,B:FADD:2xCASP8(1-479) = complex of TNFSF10:TNFRSF10A,B:FADD, procaspase-8 dimer
  procaspase-8 dimer = complex of 2 CASP8(1-479)
PMID: 12620239, 10894160
Follows, from another pathway: TRAIL:TRAIL Receptor Trimer:FADD complex binds procaspase-8 (in TRAIL signaling)

Step 2: TNF-mediated dimerization of procaspase-8
Equation: TRADD:TRAF2:RIP1:FADD:CASP8(1-479) + CASP8(1-479) -> TRAF2:TRADD:RIP1:FADD:2xCASP8(1-479)
Takes place in: cytosol
Inhibitors (-): Cflar
Where:
  TRADD:TRAF2:RIP1:FADD:CASP8(1-479) = complex of TRADD:TRAF2:RIPK1:FADD, CASP8(1-479)
  TRADD:TRAF2:RIPK1:FADD = complex of TRAF2:TRADD:RIPK1, 2 FADD
  TRAF2:TRADD:RIPK1 = complex of 3 TRADD, RIPK1, 3 TRAF2
  TRAF2:TRADD:RIP1:FADD:2xCASP8(1-479) = complex of TRADD:TRAF2:RIPK1:FADD, procaspase-8 dimer
PMID: 12620240, 12887920, 18485876

Step 3: FAS-mediated dimerization of procaspase-8
Equation: FASL:FAS trimer:FADD:CASP8(1-479) [plasma membrane] + CASP8(1-479) [cytosol] -> FASL:FAS receptor trimer:FADD:procaspase-8-dimer [plasma membrane]
Inhibitors (-): Cflar [cytosol]
Where:
  FASL:FAS trimer:FADD:CASP8(1-479) = complex of FASL:FAS Receptor Trimer:FADD, CASP8(1-479)
  FASL:FAS Receptor Trimer:FADD = complex of FASL:FAS Receptor Trimer, 2 FADD
  FASL:FAS Receptor Trimer = complex of 3 FASL:FAS Receptor monomer
  FASL:FAS Receptor monomer = complex of FAS, FASLG(1-281)
  FASL:FAS receptor trimer:FADD:procaspase-8-dimer = complex of FASL:FAS Receptor Trimer:FADD, procaspase-8 dimer
PMID: 19683492, 12912912, 9721089
Follows, from another pathway: FASL:FAS Receptor Trimer:FADD complex binds pro-Caspase-8 (in FasL/ CD95L signaling)

Genes (10): Casp8, Cflar, Fadd, Fas, Fasl, Ripk1, Tnfrsf10b, Tnfsf10, Tradd, Traf2